L-lysine biosynthesis via DAP pathway in Capsicum baccatum

Class: Amino-acid biosynthesis. Proteins placed by automatic annotation (unreviewed entries).

Sub-pathway: (S)-tetrahydrodipicolinate from L-aspartate
Step 1 of 4: aspartate kinase (EC 2.7.2.4). Genes: CQW23_02803 (A0A2G2XSJ9)
  L-aspartate + ATP = 4-phospho-L-aspartate + ADP [RHEA:23776]
Step 1 of 4: aspartate kinase (EC 2.7.2.4); homoserine dehydrogenase (EC 1.1.1.3). Genes: CQW23_09971 (A0A2G2WYA0), CQW23_01909 (A0A2G2XPW6)
  L-aspartate + ATP = 4-phospho-L-aspartate + ADP [RHEA:23776]
  L-homoserine + NADP(+) = L-aspartate 4-semialdehyde + NADPH + H(+) [RHEA:15761]
Step 2 of 4: aspartate-semialdehyde dehydrogenase (EC 1.2.1.11). Genes: CQW23_02804 (A0A2G2XSU1)
  L-aspartate 4-semialdehyde + phosphate + NADP(+) = 4-phospho-L-aspartate + NADPH + H(+) [RHEA:24284]
Step 3 of 4: 4-hydroxy-tetrahydrodipicolinate synthase (EC 4.3.3.7). Genes: CQW23_24568 (A0A2G2VV59), CQW23_09598 (A0A2G2WXC7)
  L-aspartate 4-semialdehyde + pyruvate = (2S,4S)-4-hydroxy-2,3,4,5-tetrahydrodipicolinate + H2O + H(+) [RHEA:34171]

Sub-pathway: DL-2,6-diaminopimelate from LL-2,6-diaminopimelate
Step 1 of 1: diaminopimelate epimerase (EC 5.1.1.7). Genes: CQW23_21269 (A0A2G2VXI7)
  (2S,6S)-2,6-diaminopimelate = meso-2,6-diaminopimelate [RHEA:15393]
